# Cell cycle organisation > DNA replication > initiation > auxiliary factor (CDC45)

Organism: Chenopodium quinoa
Source: MapMan bin assignment (PLAZA 5.0)

Genes assigned to this bin (2):
- AUR62043704
- AUR62038821

Identifier: 13.2.2.1
Parent bin: Cell cycle organisation > DNA replication > initiation
